One subsystem of AGORA2 Abiotrophia defectiva ATCC 49176, a genome-scale metabolic model of Abiotrophia defectiva ATCC 49176, version 2.01: 3 reactions and 4 genes.

reaction | equation | compartment | EC | gene rule | PMID
prephenate dehydrogenase | NAD+ + Prephenate -> 3-(4-hydroxyphenyl)pyruvate + CO2 + NADH | cytosol | 1.3.1.12 | 592010.4.299_15.peg | -
Tyrosine Transaminase | 2-Oxoglutarate + L-tyrosine <-> 3-(4-hydroxyphenyl)pyruvate + L-glutamate | cytosol | 2.6.1.1, 2.6.1.5, 2.6.1.57, 2.6.1.9 | 592010.4.1099_21_16.peg or 592010.4.1099_21_16.peg or 592010.4.932_20.peg | -
PrephenateNADP+ oxidoreductase(decarboxylating) | NADP+ + Prephenate -> 3-(4-hydroxyphenyl)pyruvate + CO2 + NADPH | cytosol | 1.3.1.13 | 592010.4.peg.299 | -

Subsystem: Tyrosine metabolism